C5-Branched dibasic acid metabolism - Halalkaliarchaeum sp. AArc-CO
KEGG pathway haaa00660
Organism: Halalkaliarchaeum sp. AArc-CO (Prokaryotes > Archaea > Methanobacteriota > Halalkaliarchaeum)
Genes are placed on KEGG's reference pathway by orthology. The organism may not use every step.
Class: Metabolism > Carbohydrate metabolism

## Isoleucine biosynthesis, pyruvate => 2-oxobutanoate (module M00535, complete in this genome)
Step 1: Pyruvate => (R)-2-Methylmalate. Acetyl-CoA + Pyruvate + H2O <=> (R)-2-Methylmalate + CoA (R07399, EC 2.3.3.21). Catalysed by (R)-citramalate synthase: leuA2 (AArcCO_1958).
Step 2: (R)-2-Methylmalate <=> 2-Methylmaleate. (R)-2-Methylmalate <=> 2-Methylmaleate + H2O (R03896, EC 4.2.1.35). Catalysed by 3-isopropylmalate/(R)-2-methylmalate dehydratase large subunit: leuC (AArcCO_1094); 3-isopropylmalate/(R)-2-methylmalate dehydratase small subunit: leuD (AArcCO_1095).
Step 3: 2-Methylmaleate <=> D-erythro-3-Methylmalate. 2-Methylmaleate + H2O <=> D-erythro-3-Methylmalate (R03898, EC 4.2.1.35). Catalysed by 3-isopropylmalate/(R)-2-methylmalate dehydratase large subunit: leuC; 3-isopropylmalate/(R)-2-methylmalate dehydratase small subunit: leuD.
Step 4: D-erythro-3-Methylmalate <=> 2-Oxobutanoate. 2-Oxobutanoate + CO2 + NADH + H+ <=> D-erythro-3-Methylmalate + NAD+ (R00994, EC 1.1.1.85). Catalysed by 3-isopropylmalate dehydrogenase: leuB (AArcCO_1096).

## Further reactions
  Pyruvate => (S)-2-Acetolactate. (S)-2-Acetolactate + CO2 <=> 2 Pyruvate (R00226, EC 2.2.1.6). Catalysed by acetolactate synthase I/II/III large subunit: ilvB (AArcCO_1090); acetolactate synthase I/III small subunit: ilvH (AArcCO_1091).
  Itaconate <=> Itaconyl-CoA. ATP + Itaconate + CoA <=> ADP + Orthophosphate + Itaconyl-CoA (R02404, EC 6.2.1.5). Catalysed by succinyl-CoA synthetase alpha subunit: sucD (AArcCO_0713); succinyl-CoA synthetase beta subunit: sucC (AArcCO_0712).
  (3S)-Citramalyl-CoA <=> Itaconyl-CoA. (3S)-Citramalyl-CoA <=> Itaconyl-CoA + H2O (R02491, EC 4.2.1.56). Catalysed by itaconyl-CoA hydratase: maoC (AArcCO_2051).

## Modules complete in this genome
  Isoleucine biosynthesis, pyruvate => 2-oxobutanoate (M00535)
